One subsystem of 1851514.13 (emmamglass/ProbioticsAndWomensHealth), a genome-scale metabolic model of Scandinavium goeteborgense: 4 reactions and 6 genes.
The model file names no subsystems; reactions are grouped by the subsystem or pathway that their identifiers have in BiGG, VMH, KEGG or MetaCyc, so a group may be only a fragment of its pathway.
Identifiers like now:GBF35_11770 are KEGG genes, often of other species, which seem to stand in for this genome's matching genes.

1. Beta-D-Glucosyl-2-Coumarinate Glucohydrolase, EC 3.2.1.21
   beta-D-Glucosyl-2-coumarinate + H2O <-> 2-Coumarinate + beta-D-Glucose  (cytosol)
   Genes: now:GBF35_11770 or sgoe:A8O29_007635 or noa:BKM31_32915 or cro:ROD_13571

2. phenylacrylic acid decarboxylase, EC 4.1.1.-
   4-Coumarate + H+ -> 4-Vinylphenol + CO2  (cytosol)
   Genes: sgoe:A8O29_006945

3. rxn02415, EC 4.1.1.-
   Caffeate + H+ -> 3,4-Dihydroxystyrene + CO2  (cytosol)
   Genes: sgoe:A8O29_006945

4. S-Adenosyl-L-Methionine:Caffeoyl-Coa 3-O-Methyltransferase, EC 2.1.1.104
   5-Hydroxyferuloyl-CoA + S-Adenosyl-L-methionine <-> Sinapoyl-CoA + S-Adenosyl-homocysteine + H+  (cytosol)
   Genes: rrs:RoseRS_2965

Genes: now:GBF35_11770, sgoe:A8O29_007635, noa:BKM31_32915, cro:ROD_13571, sgoe:A8O29_006945, rrs:RoseRS_2965

Subsystem: Phenylpropanoid biosynthesis